Organism: Frankia torreyi. Proteins placed by automatic annotation (unreviewed entries).

Other members. Genes: prcA (FF36_02579, A0A0D8BG71), prcB (FF36_02578, A0A0D8BGF3), pup (FF36_02577, A0A0D8BGP0), pafA (FF36_02582, A0A0D8BGP5)

Pathway: proteasomal Pup-dependent pathway (protein degradation) in Frankia torreyi.
